Organism: Dyadobacter jiangsuensis. Proteins placed by automatic annotation (unreviewed entries).

Member: glycine hydroxymethyltransferase (EC 2.1.2.1). Genes: glyA (CLV60_12841, A0A2P8FBD1)
  (6R)-5,10-methylene-5,6,7,8-tetrahydrofolate + glycine + H2O = (6S)-5,6,7,8-tetrahydrofolate + L-serine [RHEA:15481]
Member: methylenetetrahydrofolate reductase (NADH) (EC 1.5.1.54); methylenetetrahydrofolate reductase [NAD(P)H] (EC 1.5.1.20). Genes: CLV60_110167 (A0A2P8FWT0)
  (6S)-5-methyl-5,6,7,8-tetrahydrofolate + NAD(+) = (6R)-5,10-methylene-5,6,7,8-tetrahydrofolate + NADH + H(+) [RHEA:19821]
Member: methenyltetrahydrofolate cyclohydrolase (EC 3.5.4.9); methylenetetrahydrofolate dehydrogenase (NADP(+)) (EC 1.5.1.5). Genes: folD (CLV60_114180, A0A2P8FRN0)
  (6R)-5,10-methenyltetrahydrofolate + H2O = (6R)-10-formyltetrahydrofolate + H(+) [RHEA:23700]
  (6R)-5,10-methylene-5,6,7,8-tetrahydrofolate + NADP(+) = (6R)-5,10-methenyltetrahydrofolate + NADPH [RHEA:22812]

Pathway: tetrahydrofolate interconversion (one-carbon metabolism) in Dyadobacter jiangsuensis.
